Organism: Photobacterium marinum. Proteins placed by automatic annotation (unreviewed entries).

Sub-pathway: agmatine from L-arginine
Step 1 of 1: arginine decarboxylase (EC 4.1.1.19). Genes: speA (C942_02735, L8JEF2)
  L-arginine + H(+) = agmatine + CO2 [RHEA:17641]

Pathway: agmatine biosynthesis (amine and polyamine biosynthesis) in Photobacterium marinum.
